Organism: Arcobacter arenosus. Proteins placed by automatic annotation (unreviewed entries).

Sub-pathway: L-ectoine from L-aspartate 4-semialdehyde
Step 1 of 3: diaminobutyrate--2-oxoglutarate transaminase (EC 2.6.1.76). Genes: ectB (FDK22_13050, A0A5R8XXP6)
  L-2,4-diaminobutanoate + 2-oxoglutarate = L-aspartate 4-semialdehyde + L-glutamate [RHEA:11160]
Step 2 of 3: diaminobutyrate acetyltransferase (EC 2.3.1.178). Genes: ectA (FDK22_13045, A0A5R8XYQ2)
  L-2,4-diaminobutanoate + acetyl-CoA = (2S)-4-acetamido-2-aminobutanoate + CoA + H(+) [RHEA:16901]
Step 3 of 3: ectoine synthase (EC 4.2.1.108). Genes: ectC (FDK22_13055, A0A5R8XY90)
  (2S)-4-acetamido-2-aminobutanoate = L-ectoine + H2O [RHEA:17281]

Pathway: ectoine biosynthesis (amine and polyamine biosynthesis) in Arcobacter arenosus.
